Organism: Citrobacter rodentium ICC168. Proteins placed by automatic annotation (unreviewed entries).

Sub-pathway: glycine from L-threonine
Step 1 of 2: L-threonine 3-dehydrogenase (EC 1.1.1.103). Genes: tdh (ROD_42001, D2TIY6)
  L-threonine + NAD(+) = (2S)-2-amino-3-oxobutanoate + NADH + H(+) [RHEA:13161]
Step 2 of 2: glycine C-acetyltransferase (EC 2.3.1.29). Genes: kbl (ROD_41991, D2TIY5)
  glycine + acetyl-CoA = (2S)-2-amino-3-oxobutanoate + CoA [RHEA:20736]

Pathway: L-threonine degradation via oxydo-reductase pathway (amino-acid degradation) in Citrobacter rodentium ICC168.
